# Oxidative phosphorylation - Mycolicibacterium thermoresistibile
KEGG pathway mthn00190
Organism: Mycolicibacterium thermoresistibile (Prokaryotes > Bacteria > Actinomycetota > Mycolicibacterium)
Genes are placed on KEGG's reference pathway by orthology. The organism may not use every step.
Class: Metabolism > Energy metabolism

## Reactions
  Succinate + Quinone => Fumarate + Hydroquinone. Quinone + Succinate <=> Hydroquinone + Fumarate (R02164, EC 1.3.5.1). Catalysed by succinate dehydrogenase flavoprotein subunit: sdhA_1 (4412656_00266), sdhA_2 (4412656_01110); succinate dehydrogenase iron-sulfur subunit: frdB (4412656_00265), sdhB (4412656_01109); succinate dehydrogenase cytochrome b subunit: 4412656_01112; succinate dehydrogenase membrane anchor subunit: 4412656_01111.
  Ubiquinone + NADH + H+ => Ubiquinol + NAD+. Ubiquinone + NADH + H+ + 4 H+ <=> Ubiquinol + NAD+ + 4 H+ (R11945, EC 7.1.1.2). Catalysed by NADH-quinone oxidoreductase subunit A: nuoA (4412656_01351); NADH-quinone oxidoreductase subunit B: nqo6 (4412656_01350); NADH-quinone oxidoreductase subunit C: nuoC (4412656_01349); NADH-quinone oxidoreductase subunit D: nqo4 (4412656_01348); NADH-quinone oxidoreductase subunit E: nuoE (4412656_01347); NADH-quinone oxidoreductase subunit F: nqo1_1 (4412656_01346); NADH-quinone oxidoreductase subunit G: nqo3 (4412656_01345); NADH-quinone oxidoreductase subunit H: nuoH (4412656_01344); NADH-quinone oxidoreductase subunit I: nqo9 (4412656_01343); NADH-quinone oxidoreductase subunit J: nuoJ (4412656_01342); NADH-quinone oxidoreductase subunit K: nuoK (4412656_01341); NADH-quinone oxidoreductase subunit L: nuoL (4412656_01340); NADH-quinone oxidoreductase subunit M: nuoM (4412656_01339); NADH-quinone oxidoreductase subunit N: nuoN (4412656_01338).

## Other genes on the map
  yjlD_1 (4412656_02221): FAD-dependent pyridine nucleotide-disulfide oxidoreductase [K03885; EC 1.6.5.9]
  ndh (4412656_02270): Membrane NADH dehydrogenase NdhA [K03885; EC 1.6.5.9]
  yjlD_2 (4412656_03654): NADH dehydrogenase, FAD-containing subunit [K03885; EC 1.6.5.9]
  4412656_03656: FAD-dependent pyridine nucleotide-disulfide oxidoreductase [K03885; EC 1.6.5.9]
  4412656_01848: Rieske (2Fe-2S) domain-containing protein [K03890; EC 7.1.1.8]
  qcrB (4412656_01847): Ubiquinol-cytochrome C reductase QcrB [K03891; EC 7.1.1.8]
  qcrC (4412656_01849): cytochrome c, mono- and diheme variants family [K03889; EC 7.1.1.8]
  ctaB (4412656_02514): protoheme IX farnesyltransferase [K02257; EC 2.5.1.141]
  ctaF (4412656_01839): Cytochrome c oxidase subunit IV [K27109; EC 7.1.1.9]
  ctaE_1 (4412656_01850): cytochrome c oxidase subunit III [K02276; EC 7.1.1.9]
  ctaD_1 (4412656_01496): cytochrome c oxidase, subunit I [K02274; EC 7.1.1.9]
  ctaD_2 (4412656_03964): cytochrome c oxidase, subunit I [K02274; EC 7.1.1.9]
  ctaD_3 (4412656_04030): cytochrome c oxidase, subunit I [K02274; EC 7.1.1.9]
  ctaC (4412656_01838): heme/copper-type cytochrome/quinol oxidase, subunit 2 [K02275; EC 7.1.1.9]
  ctaA (4412656_02505): Unidentified antibiotic-transport integral membrane ABC transporter [K02259; EC 1.17.99.9]
  appC (4412656_02048): cytochrome bd-type quinol oxidase subunit 1 [K00425; EC 7.1.1.7]
  cydB (4412656_02047): cytochrome d oxidase cyd, subunit II [K00426; EC 7.1.1.7]
  atpA (4412656_03170): F0F1 ATP synthase subunit alpha [K02111; EC 7.1.2.2, 7.2.2.1]
  atpD (4412656_03168): F0F1 ATP synthase subunit beta [K02112; EC 7.1.2.2, 7.2.2.1]
  atpG (4412656_03169): F0F1 ATP synthase subunit gamma [K02115]
  atpFH (4412656_03171): F0F1 ATP synthase subunit delta [K02109, K02113]
  atpC (4412656_03167): ATP synthase, F1 epsilon subunit [K02114]
  atpB (4412656_03174): F0F1 ATP synthase subunit A [K02108]
  atpF (4412656_03172): F0F1 ATP synthase subunit B [K02109]
  4412656_03173: F0F1 ATP synthase subunit C [K02110]
  ppa (4412656_04153): inorganic pyrophosphatase [K01507; EC 3.6.1.1]
  ppk (4412656_01563): polyphosphate kinase [K00937; EC 2.7.4.1]

## Modules complete in this genome
  NADH:quinone oxidoreductase, prokaryotes (M00144)
  Succinate dehydrogenase, prokaryotes (M00149)
  Cytochrome bc1 complex respiratory unit (M00151)
  Cytochrome c oxidase, prokaryotes (M00155)
  F-type ATPase, prokaryotes and chloroplasts (M00157)
